DAXX
Organism: Homo sapiens
Evidence: text mining, prediction, high-throughput screens or automatic expansion of pathway diagrams; not curated as such by hand
Identifier: Q9UER7
Protein name: Death domain-associated protein 6

Text-mined or predicted regulation:
- CDK2 (Cyclin-dependent kinase 2) acts on DAXX [NetworKIN; PMID 17570479]
- GSK3B (Glycogen synthase kinase-3 beta) acts on DAXX [NetworKIN; PMID 17570479]
- MAPK14 (Mitogen-activated protein kinase 14) acts on DAXX [NetworKIN; PMID 17570479]
- MPRIP (Myosin phosphatase Rho-interacting protein) acts on DAXX [REACH, Sparser; PMID 23260419]
- PPM1D (Protein phosphatase 1D) acts on DAXX [REACH; PMID 25659035]
- CUX1 (Homeobox protein cut-like 1) induces transcription of DAXX [ExTRI; PMID 21672609, 22209758]
- CUX1 (Protein CASP) induces transcription of DAXX [ExTRI; PMID 21672609, 22209758]
- NKX2-1 (Homeobox protein Nkx-2.1) induces transcription of DAXX [ExTRI; PMID 22209758]
- SP1 (Transcription factor Sp1) induces transcription of DAXX [ExTRI; PMID 23295648]
- TP53 (Cellular tumor antigen p53) induces transcription of DAXX [ExTRI; PMID 15339933]
- TTF1 (Transcription termination factor 1) induces transcription of DAXX [ExTRI; PMID 22209758]
- Transcription factors without a cited paper, each regulates transcription of DAXX: EGR1, FOS, FOXP1, MITF, SPI1 [PAZAR, DoRothEA confidence D]; MYC [RegNetwork, TRED, DoRothEA confidence D]; REST, YY1 [ENCODE-proximal]; ZNF263 [ARACNe-GTEx, PAZAR, DoRothEA confidence D]
- Phosphorylation at Ser97 by AKT1 [PhosphoNetworks]; PRKACA [PhosphoNetworks]; PRKCZ [PhosphoNetworks]
- Phosphorylation at Ser498 by MAPKAPK5 [PhosphoNetworks]
- Phosphorylation at Ser564 by PPM1D [REACH; PMID 25659035]
- Phosphorylation at Ser668 by MPRIP [REACH, Sparser; PMID 23260419]; CDK5 [PhosphoNetworks]; MAPK10 [PhosphoNetworks]
- Phosphorylation at Ser671 by CDK2 [KEA; PMID 17570479]; GSK3B [KEA; PMID 17570479]; MAPK14 [KEA; PMID 17570479]; MAPKAPK5 [PhosphoNetworks]; CDK5 [PhosphoNetworks]; MAPK10 [PhosphoNetworks]
- Phosphorylation at Ser688 by PRKACA [PhosphoNetworks]; CDK5 [PhosphoNetworks]; MAPK10 [PhosphoNetworks]
- Phosphorylation at Ser697 by TNNI3K [PhosphoNetworks]
- Phosphorylation at Ser702 by CDK5 [PhosphoNetworks]; MAPK10 [PhosphoNetworks]; TNNI3K [PhosphoNetworks]
- Phosphorylation at Ser712 by ATM [REACH; PMID 23405218]; ATR [REACH; PMID 23405218]; MAPKAPK5 [PhosphoNetworks]